pAo_draft (panAsp-GEM): Biotin Metabolism
Organism: Aspergillus oryzae
8 reactions and 6 genes.

- pimelate + ATP + CoA → AMP + pimeloyl-CoA + diphosphate in the cytoplasm. 6-carboxyhexanoate-CoA ligase (EC 6.2.1.14), no gene assigned.
- L-alanine + pimeloyl-CoA → 8-amino-7-oxononanoate + CO2 + CoA in the cytoplasm. 8-amino-7-oxononanoate synthase (EC 2.3.1.47), encoded by AO090009000589 or AO090038000549.
- 8-amino-7-oxononanoate + S-adenosyl-L-methionine → 7,8-diaminononanoate + S-adenosyl-4-methylthio-2-oxobutanoate in the cytoplasm. Adenosylmethionine-8-amino-7-oxononanoate transaminase (EC 2.6.1.62), encoded by AO090010000518;AO090005001000.
- ATP + CO2 + 7,8-diaminononanoate → ADP + dethiobiotin + phosphate in the cytoplasm. Dethiobiotin synthase (EC 6.3.3.3), encoded by AO090009000590.
- dethiobiotin + sulfur + 2 S-adenosyl-L-methionine → biotin + 2 deoxyadenosine + 2 L-methionine in the cytoplasm. Biotin synthase (EC 2.8.1.6), encoded by AO090005001071;AO090005001069.
- ATP + biotin → biotinyl-5'-AMP + diphosphate in the cytoplasm. Biotin holocarboxylase synthetase/biotin-protein ligase (EC 6.3.4.9, 6.3.4.10, 6.3.4.11, 6.3.4.15), encoded by AO090011000708.
- biotinyl-5'-AMP + apo-[carboxylase] → AMP + holo-[carboxylase] in the cytoplasm. Biotin holocarboxylase synthetase/biotin-protein ligase (EC 6.3.4.9, 6.3.4.10, 6.3.4.11, 6.3.4.15), encoded by AO090011000708.
- 8-amino-7-oxononanoate + S-adenosyl-L-methionine → 7,8-diaminononanoate + S-adenosyl-4-methylthio-2-oxobutanoate in the mitochondrion. Adenosylmethionine-8-amino-7-oxononanoate transaminase (EC 2.6.1.62), encoded by AO090010000518;AO090005001000.